L-tryptophan biosynthesis in Mesorhizobium alhagi CCNWXJ12-2

Class: Amino-acid biosynthesis. Proteins placed by automatic annotation (unreviewed entries).

Sub-pathway: L-tryptophan from chorismate
Step 1 of 5: anthranilate synthase (EC 4.1.3.27). Genes: MAXJ12_09518 (H0HP28)
  chorismate + L-glutamine = anthranilate + pyruvate + L-glutamate + H(+) [RHEA:21732]
Step 2 of 5: anthranilate phosphoribosyltransferase (EC 2.4.2.18). Genes: trpD (MAXJ12_20399, H0HV74)
  N-(5-phospho-beta-D-ribosyl)anthranilate + diphosphate = 5-phospho-alpha-D-ribose 1-diphosphate + anthranilate [RHEA:11768]
Step 3 of 5: phosphoribosylanthranilate isomerase (EC 5.3.1.24). Genes: trpF (MAXJ12_03678, H0HKS8)
  N-(5-phospho-beta-D-ribosyl)anthranilate = 1-(2-carboxyphenylamino)-1-deoxy-D-ribulose 5-phosphate [RHEA:21540]
Step 4 of 5: indole-3-glycerol-phosphate synthase (EC 4.1.1.48). Genes: trpC (MAXJ12_20394, H0HV73)
  1-(2-carboxyphenylamino)-1-deoxy-D-ribulose 5-phosphate + H(+) = (1S,2R)-1-C-(indol-3-yl)glycerol 3-phosphate + CO2 + H2O [RHEA:23476]
Step 5 of 5: tryptophan synthase (EC 4.2.1.20). Genes: trpB (MAXJ12_03683, H0HKS9), trpA (MAXJ12_03688, H0HKT0)
  (1S,2R)-1-C-(indol-3-yl)glycerol 3-phosphate + L-serine = D-glyceraldehyde 3-phosphate + L-tryptophan + H2O [RHEA:10532]
